Organism: Brachypodium distachyon
Source: MapMan bin assignment (PLAZA 5.0)

Genes assigned to this bin (1):
- LOC100825702 (DNA replication complex GINS protein SLD5)

MapMan bin: Cell cycle organisation > DNA replication > initiation > GINS DNA replication fork maintenance complex > component SLD5
Identifier: 13.2.2.5.4
Parent bin: Cell cycle organisation > DNA replication > initiation > GINS DNA replication fork maintenance complex
